# RNA biosynthesis > organelle machinery > RNA polymerase activities > plastid-encoded RNA polymerase (PEP) complex > regulatory co-factor components > component TAC7

Organism: Lactuca sativa
Source: MapMan bin assignment (PLAZA 5.0)

Genes assigned to this bin (1):
- Lsat_1_v5_gn_2_136240

Identifier: 15.6.1.2.3.2
Parent bin: RNA biosynthesis > organelle machinery > RNA polymerase activities > plastid-encoded RNA polymerase (PEP) complex > regulatory co-factor components
